One subsystem of AGORA2 Aggregatibacter segnis 933 AAPH 107 59761 2565235, a genome-scale metabolic model of Aggregatibacter segnis 933 AAPH 107 59761 2565235, version 2.01: 5 reactions and 3 genes.

1. hydroxymethylpyrimidine kinase (ATP), EC 2.7.1.49
   4-Amino-5-hydroxymethyl-2-methylpyrimidine + ATP -> 4-Amino-2-methyl-5-phosphomethylpyrimidine + ADP + proton  (cytosol)
   Genes: ADC59_RS05110

2. phosphomethylpyrimidine kinase, EC 2.7.4.7
   4-Amino-2-methyl-5-phosphomethylpyrimidine + ATP -> 2-Methyl-4-amino-5-hydroxymethylpyrimidine diphosphate + ADP  (cytosol)
   Genes: ADC59_RS05110

3. thiamine-phosphate diphosphorylase, EC 2.5.1.3
   2-Methyl-4-amino-5-hydroxymethylpyrimidine diphosphate + 4-Methyl-5-(2-phosphoethyl)-thiazole + proton -> Diphosphate + Thiamin monophosphate  (cytosol)
   Genes: ADC59_RS08385

4. thiamine-phosphate kinase, EC 2.7.4.16
   ATP + Thiamin monophosphate -> ADP + Thiamine diphosphate  (cytosol)
   Genes: ADC59_RS06290

5. Thiamin Pyrophosphokinase (Ec 2.7.6.2)
   ATP + Thiamin -> AMP + proton + Thiamine diphosphate  (cytosol)

Subsystem: Thiamine metabolism